oleate biosynthesis I (plants)

Organism: Lactuca sativa
Source: LettuceCyc enzyme list, placed on PMN pathways by enzyme name (computationally predicted pathway/genome database)

Reactions in order:
1. a stearoyl-[acp] + 2 reduced ferredoxin [iron-sulfur] cluster + dioxygen + 2 H+ => an oleoyl-[acp] + 2 oxidized ferredoxin [iron-sulfur] cluster + 2 H2O (EC 1.14.19.2; RXN-7903)
   enzyme: stearoyl-[acyl-carrier-protein] 9-desaturase, encoded by LSAT_1_V5_GN_1_74601, LSAT_1_V5_GN_9_77840
2. an oleoyl-[acp] + H2O => a soluble [acyl-carrier protein] + oleate + H+ (EC 3.1.2.14; 3.1.2.14-RXN)
   enzyme: Oleoyl-[acyl-carrier-protein] hydrolase, encoded by LSAT_1_V5_GN_5_99561, LSAT_1_V5_GN_4_13800, LSAT_1_V5_GN_5_11641, LSAT_1_V5_GN_5_113561, LSAT_1_V5_GN_5_180701, LSAT_1_V5_GN_5_99661, LSAT_1_V5_GN_5_99361, LSAT_1_V5_GN_5_99441, LSAT_1_V5_GN_5_99521, LSAT_1_V5_GN_7_42901, LSAT_1_V5_GN_3_56540, LSAT_1_V5_GN_9_15200, LSAT_1_V5_GN_8_94241
3. oleate + coenzyme A + ATP => oleoyl-CoA + AMP + diphosphate (EC 6.2.1.3; RXN-9644)
   enzyme: acyl-CoA synthetase, encoded by LSAT_1_V5_GN_4_149801, LSAT_1_V5_GN_5_131721, LSAT_1_V5_GN_5_175841, LSAT_1_V5_GN_5_185401, LSAT_1_V5_GN_4_135000, LSAT_1_V5_GN_5_119140, LSAT_1_V5_GN_5_149121, LSAT_1_V5_GN_5_149101, LSAT_1_V5_GN_0_27180, LSAT_1_V5_GN_6_84040, LSAT_1_V5_GN_6_12401, LSAT_1_V5_GN_9_2000, LSAT_1_V5_GN_7_97340, LSAT_1_V5_GN_7_98620, LSAT_1_V5_GN_1_4541, LSAT_1_V5_GN_3_139941, LSAT_1_V5_GN_3_4961, LSAT_1_V5_GN_3_38460, LSAT_1_V5_GN_9_81620, LSAT_1_V5_GN_9_123461, LSAT_1_V5_GN_9_35481, LSAT_1_V5_GN_8_35100, LSAT_1_V5_GN_4_13121

Genes (38): LSAT_1_V5_GN_1_74601, LSAT_1_V5_GN_9_77840, LSAT_1_V5_GN_5_99561, LSAT_1_V5_GN_4_13800, LSAT_1_V5_GN_5_11641, LSAT_1_V5_GN_5_113561, LSAT_1_V5_GN_5_180701, LSAT_1_V5_GN_5_99661, LSAT_1_V5_GN_5_99361, LSAT_1_V5_GN_5_99441, LSAT_1_V5_GN_5_99521, LSAT_1_V5_GN_7_42901, LSAT_1_V5_GN_3_56540, LSAT_1_V5_GN_9_15200, LSAT_1_V5_GN_8_94241, LSAT_1_V5_GN_4_149801, LSAT_1_V5_GN_5_131721, LSAT_1_V5_GN_5_175841, LSAT_1_V5_GN_5_185401, LSAT_1_V5_GN_4_135000, LSAT_1_V5_GN_5_119140, LSAT_1_V5_GN_5_149121, LSAT_1_V5_GN_5_149101, LSAT_1_V5_GN_0_27180, LSAT_1_V5_GN_6_84040, LSAT_1_V5_GN_6_12401, LSAT_1_V5_GN_9_2000, LSAT_1_V5_GN_7_97340, LSAT_1_V5_GN_7_98620, LSAT_1_V5_GN_1_4541, LSAT_1_V5_GN_3_139941, LSAT_1_V5_GN_3_4961, LSAT_1_V5_GN_3_38460, LSAT_1_V5_GN_9_81620, LSAT_1_V5_GN_9_123461, LSAT_1_V5_GN_9_35481, LSAT_1_V5_GN_8_35100, LSAT_1_V5_GN_4_13121

Identifier: PWY-5147
Synonyms: stearoyl-ACP desaturation pathway
Pathway class: Oleate Biosynthesis
Part of: superpathway of fatty acid biosynthesis II (plant)
Linked pathways: a stearoyl-[acp] -> stearate biosynthesis II (bacteria and plants)
Evidence in the reference record: computational

Summary (from the reference record of this pathway):
In most plants, the primary products of the fatty acid biosynthesis pathway (fatty acid elongation -- saturated) are palmitoyl-ACP (16:0-ACP) and stearoyl-ACP (18:0-ACP) which give rise to the two commonly found saturated fatty acids palmitate (16:0) and stearate (18:0) respectively. In addition to saturated fatty acids, plants also produce a large amount of unsaturated fatty acids such as 16:1, 16:2, 16:3, 18:1, 18:2, and 18:3. Stearoyl-ACP desaturase (a delta9 desaturase) is ubiquitous to plants. It introduces the first double bond to stearoyl-ACP in generating oleoyl-ACP (18:1-ACP) which gives rise to oleate (18:1), the most common mono-unsaturated fatty acid. After free oleate and palmitate have been incorporated into lipids, additional double bounds are inserted to give rise to 16:1, 16:2, 16:3, 18:2, and 18:3 unsaturated fatty acids (glycolipid desaturation, phospholipid desaturation).
